Sulfur relay system - Rickettsia japonica
KEGG pathway rja04122
Organism: Rickettsia japonica (Prokaryotes > Bacteria > Alphaproteobacteria > Rickettsia)
Genes are placed on KEGG's reference pathway by orthology. The organism may not use every step.
Class: Genetic Information Processing > Folding, sorting and degradation

## Genes
iscS (RJP_0584): cysteine desulfurase [K04487; EC 2.8.1.7]
spl1 (RJP_0585): nifs protein homolog [K04487; EC 2.8.1.7]
trmU (RJP_0326): tRNA (5-methylaminomethyl-2-thiouridylate)-methyltransferase [K00566; EC 2.8.1.13]
